Glutathione metabolism in Rubrobacter taiwanensis

Class: Sulfur metabolism. Proteins placed by automatic annotation (unreviewed entries).

Member: glutathione gamma-glutamate hydrolase (EC 3.4.19.13); gamma-glutamyltransferase (EC 2.3.2.2). Genes: ggt (E0L93_01360, A0A4R1BRT8)
  an S-substituted glutathione + H2O = an S-substituted L-cysteinylglycine + L-glutamate [RHEA:59468]
  an N-terminal (5-L-glutamyl)-[peptide] + an alpha-amino acid = 5-L-glutamyl amino acid + an N-terminal L-alpha-aminoacyl-[peptide] [RHEA:23904]
  glutathione + H2O = L-cysteinylglycine + L-glutamate [RHEA:28807]
